Amplification of signal from the kinetochores

Organism: Bos taurus
Source: Reactome R-BTA-141424

Inferred computationally, by protein orthology, from the curated human pathway; names of forms and residue numbers follow that pathway's proteins.

Part of: Mitotic Spindle Checkpoint
Child pathways:
- Amplification of signal from unattached kinetochores via a MAD2 inhibitory signal

References, PMID: 14593737

Participating genes (sub-pathways included) (91): A0A3Q1M6A8, A0A3Q1NKE0, AHCTF1, AURKB, B9D2, BIRC5, BUB1, BUB1B, BUB3, CDC20, CDCA8, CENPC, CENPE, CENPF, CENPH, CENPI, CENPK, CENPL, CENPM, CENPO, CENPP, CENPQ, CENPS, CKAP5, CLASP1, CLASP2, CLIP1, DSN1, DYNC1H1, DYNC1I1, DYNC1LI1, DYNC1LI2, DYNLL1, DYNLL2, ERCC6L, F1MTW3, F1MUQ7, F1N7G9, G3MXW4, G5E613, INCENP, KIF2B, KNL1, KNTC1, LOC101906134, LOC780876, MAD1L1, MAPRE1, MIS12, NDC80, NDE1, NDEL1, NSL1, NUDC, NUF2, NUP107, NUP133, NUP160, NUP37, NUP43, NUP85, NUP98, PAFAH1B1, PLK1, PMF1, PPP1CC, PPP2CA, PPP2CB, PPP2R1A, PPP2R1B, PPP2R5A, PPP2R5B, PPP2R5C, PPP2R5D, PPP2R5E, RANBP2, RANGAP1, RCC2, RPS27, SEC13, SEH1L, SGO1, SGO2, SKA1, SPC24, SPC25, SPDL1, TAOK1, XPO1, ZW10, ZWILCH